Pyridoxal 5'-phosphate biosynthesis in Actinopolymorpha rutila

Class: Cofactor biosynthesis. Proteins placed by automatic annotation (unreviewed entries).

Member: pyridoxal 5'-phosphate synthase (glutamine hydrolyzing) (EC 4.3.3.6). Genes: pdxS (F4554_003236, A0A852ZFD4)
  aldehydo-D-ribose 5-phosphate + D-glyceraldehyde 3-phosphate + L-glutamine = pyridoxal 5'-phosphate + L-glutamate + phosphate + 3 H2O + H(+) [RHEA:31507]
Member: pyridoxal 5'-phosphate synthase (glutamine hydrolyzing) (EC 4.3.3.6); glutaminase (EC 3.5.1.2). Genes: pdxT (F4554_003235, A0A852ZBR1)
  aldehydo-D-ribose 5-phosphate + D-glyceraldehyde 3-phosphate + L-glutamine = pyridoxal 5'-phosphate + L-glutamate + phosphate + 3 H2O + H(+) [RHEA:31507]
  L-glutamine + H2O = L-glutamate + NH4(+) [RHEA:15889]
